Ciclev10016229m.g targets
Citrus clementina, PlantRegMap

Method: promoter scan with the factor's binding motif, no further support

Genes with the motif in their promoter (325):
Ciclev10001187m.g, Ciclev10024031m.g, Ciclev10011269m.g, Ciclev10007914m.g, Ciclev10025057m.g, Ciclev10033896m.g, Ciclev10030255m.g, Ciclev10010937m.g, Ciclev10003412m.g, Ciclev10006785m.g, Ciclev10005738m.g, Ciclev10030113m.g, Ciclev10026074m.g, Ciclev10011199m.g, Ciclev10005028m.g, Ciclev10014723m.g, Ciclev10009918m.g, Ciclev10024395m.g, Ciclev10013905m.g, Ciclev10029966m.g, Ciclev10027074m.g, Ciclev10023500m.g, Ciclev10017785m.g, Ciclev10030007m.g, Ciclev10008786m.g,
Ciclev10004418m.g, Ciclev10030800m.g, Ciclev10033924m.g, Ciclev10016374m.g, Ciclev10020453m.g, Ciclev10018071m.g, Ciclev10025703m.g, Ciclev10014369m.g, Ciclev10008761m.g, Ciclev10006422m.g, Ciclev10024849m.g, Ciclev10022616m.g, Ciclev10031511m.g, Ciclev10005095m.g, Ciclev10029683m.g, Ciclev10000217m.g, Ciclev10030651m.g, Ciclev10008002m.g, Ciclev10013155m.g, Ciclev10012194m.g, Ciclev10012967m.g, Ciclev10003700m.g, Ciclev10031190m.g, Ciclev10014800m.g, Ciclev10027322m.g,
Ciclev10006223m.g, Ciclev10021328m.g, Ciclev10007465m.g, Ciclev10011223m.g, Ciclev10024065m.g, Ciclev10003069m.g, Ciclev10012884m.g, Ciclev10033907m.g, Ciclev10026937m.g, Ciclev10030735m.g, Ciclev10028095m.g, Ciclev10013616m.g, Ciclev10003380m.g, Ciclev10027988m.g, Ciclev10000136m.g, Ciclev10023271m.g, Ciclev10025445m.g, Ciclev10014642m.g, Ciclev10032585m.g, Ciclev10003865m.g, Ciclev10007703m.g, Ciclev10029153m.g, Ciclev10006896m.g, Ciclev10010520m.g, Ciclev10033304m.g,
Ciclev10026393m.g, Ciclev10010483m.g, Ciclev10027800m.g, Ciclev10013904m.g, Ciclev10019820m.g, Ciclev10014674m.g, Ciclev10020595m.g, Ciclev10025029m.g, Ciclev10005751m.g, Ciclev10022127m.g, Ciclev10003894m.g, Ciclev10026404m.g, Ciclev10013551m.g, Ciclev10003505m.g, Ciclev10028433m.g, Ciclev10018465m.g, Ciclev10033494m.g, Ciclev10007725m.g, Ciclev10018735m.g, Ciclev10029531m.g, Ciclev10002815m.g, Ciclev10019043m.g, Ciclev10007996m.g, Ciclev10005368m.g, Ciclev10022495m.g,
Ciclev10003730m.g, Ciclev10016942m.g, Ciclev10024061m.g, Ciclev10017794m.g, Ciclev10001325m.g, Ciclev10024841m.g, Ciclev10018638m.g, Ciclev10016164m.g, Ciclev10007202m.g, Ciclev10017320m.g, Ciclev10008155m.g, Ciclev10032350m.g, Ciclev10006613m.g, Ciclev10025050m.g, Ciclev10001788m.g, Ciclev10021130m.g, Ciclev10031097m.g, Ciclev10025235m.g, Ciclev10027682m.g, Ciclev10003313m.g, Ciclev10025915m.g, Ciclev10008972m.g, Ciclev10027232m.g, Ciclev10009212m.g, Ciclev10031264m.g,
Ciclev10023788m.g, Ciclev10006882m.g, Ciclev10009252m.g, Ciclev10014579m.g, Ciclev10007613m.g, Ciclev10003283m.g, Ciclev10033384m.g, Ciclev10024987m.g, Ciclev10013196m.g, Ciclev10017486m.g, Ciclev10007294m.g, Ciclev10020540m.g, Ciclev10032922m.g, Ciclev10004203m.g, Ciclev10012584m.g, Ciclev10001181m.g, Ciclev10027466m.g, Ciclev10027634m.g, Ciclev10014856m.g, Ciclev10028228m.g, Ciclev10025530m.g, Ciclev10017285m.g, Ciclev10024567m.g, Ciclev10008481m.g, Ciclev10022679m.g,
Ciclev10014161m.g, Ciclev10012374m.g, Ciclev10021773m.g, Ciclev10006826m.g, Ciclev10028667m.g, Ciclev10009202m.g, Ciclev10024111m.g, Ciclev10033484m.g, Ciclev10018554m.g, Ciclev10013360m.g, Ciclev10006960m.g, Ciclev10029076m.g, Ciclev10008646m.g, Ciclev10012511m.g, Ciclev10024252m.g, Ciclev10029241m.g, Ciclev10027924m.g, Ciclev10011728m.g, Ciclev10029727m.g, Ciclev10000941m.g, Ciclev10025110m.g, Ciclev10006675m.g, Ciclev10010589m.g, Ciclev10013560m.g, Ciclev10012004m.g,
Ciclev10006917m.g, Ciclev10031598m.g, Ciclev10031193m.g, Ciclev10009916m.g, Ciclev10032176m.g, Ciclev10032183m.g, Ciclev10027730m.g, Ciclev10026492m.g, Ciclev10021951m.g, Ciclev10007373m.g, Ciclev10024270m.g, Ciclev10006382m.g, Ciclev10000198m.g, Ciclev10024472m.g, Ciclev10009334m.g, Ciclev10026863m.g, Ciclev10031461m.g, Ciclev10001055m.g, Ciclev10025194m.g, Ciclev10005385m.g, Ciclev10013587m.g, Ciclev10027430m.g, Ciclev10015069m.g, Ciclev10006140m.g, Ciclev10033075m.g,
Ciclev10001364m.g, Ciclev10016916m.g, Ciclev10024976m.g, Ciclev10014647m.g, Ciclev10025862m.g, Ciclev10018447m.g, Ciclev10013033m.g, Ciclev10003634m.g, Ciclev10015416m.g, Ciclev10003895m.g, Ciclev10031802m.g, Ciclev10001859m.g, Ciclev10025699m.g, Ciclev10023979m.g, Ciclev10023264m.g, Ciclev10001753m.g, Ciclev10033843m.g, Ciclev10003569m.g, Ciclev10003846m.g, Ciclev10021203m.g, Ciclev10015578m.g, Ciclev10005168m.g, Ciclev10007325m.g, Ciclev10020816m.g, Ciclev10000241m.g,
Ciclev10007927m.g, Ciclev10018611m.g, Ciclev10024418m.g, Ciclev10011807m.g, Ciclev10029448m.g, Ciclev10030554m.g, Ciclev10013804m.g, Ciclev10006524m.g, Ciclev10001737m.g, Ciclev10030248m.g, Ciclev10026305m.g, Ciclev10009699m.g, Ciclev10023543m.g, Ciclev10009887m.g, Ciclev10023615m.g, Ciclev10027387m.g, Ciclev10019073m.g, Ciclev10030408m.g, Ciclev10026484m.g, Ciclev10003917m.g, Ciclev10012115m.g, Ciclev10002227m.g, Ciclev10003887m.g, Ciclev10016463m.g, Ciclev10009652m.g,
Ciclev10003253m.g, Ciclev10018384m.g, Ciclev10014628m.g, Ciclev10009534m.g, Ciclev10025879m.g, Ciclev10014317m.g, Ciclev10003706m.g, Ciclev10012845m.g, Ciclev10020371m.g, Ciclev10026307m.g, Ciclev10021254m.g, Ciclev10016939m.g, Ciclev10031687m.g, Ciclev10024133m.g, Ciclev10013997m.g, Ciclev10013280m.g, Ciclev10027442m.g, Ciclev10013522m.g, Ciclev10021118m.g, Ciclev10022627m.g, Ciclev10017073m.g, Ciclev10014323m.g, Ciclev10014029m.g, Ciclev10000134m.g, Ciclev10022110m.g,
Ciclev10018804m.g, Ciclev10000983m.g, Ciclev10013481m.g, Ciclev10031895m.g, Ciclev10013347m.g, Ciclev10007594m.g, Ciclev10007471m.g, Ciclev10030204m.g, Ciclev10033572m.g, Ciclev10029176m.g, Ciclev10025828m.g, Ciclev10011406m.g, Ciclev10005442m.g, Ciclev10023610m.g, Ciclev10001326m.g, Ciclev10016818m.g, Ciclev10013666m.g, Ciclev10028094m.g, Ciclev10033306m.g, Ciclev10011915m.g, Ciclev10006074m.g, Ciclev10014795m.g, Ciclev10011985m.g, Ciclev10003164m.g, Ciclev10019473m.g,
Ciclev10008336m.g, Ciclev10018383m.g, Ciclev10030717m.g, Ciclev10010489m.g, Ciclev10007980m.g, Ciclev10029044m.g, Ciclev10015332m.g, Ciclev10018267m.g, Ciclev10008448m.g, Ciclev10004049m.g, Ciclev10006107m.g, Ciclev10004059m.g, Ciclev10001255m.g, Ciclev10004101m.g, Ciclev10007734m.g, Ciclev10019610m.g, Ciclev10010175m.g, Ciclev10015783m.g, Ciclev10028470m.g, Ciclev10013568m.g, Ciclev10008327m.g, Ciclev10006904m.g, Ciclev10016684m.g, Ciclev10001868m.g, Ciclev10015435m.g
